MapMan bin: Lipid metabolism > lipid degradation > phospholipase activities > phospholipase A2 activities > phospholipase A2 (pPLA2-II)
Species: Lupinus albus
Database: MapMan bin assignment (PLAZA 5.0)
Identifier: 5.7.2.2.3
Parent bin: Lipid metabolism > lipid degradation > phospholipase activities > phospholipase A2 activities

Genes assigned to this bin (4):
- Lalb_Chr05g0213261
- Lalb_Chr13g0290651
- Lalb_Chr22g0355211
- Lalb_Chr23g0266961
